A KEGG organism pathway
Organism: Octadecabacter sp. SW4 (Prokaryotes > Bacteria > Alphaproteobacteria > Octadecabacter)
Genes are placed on KEGG's reference pathway by orthology. The organism may not use every step.

Reaction sequence 1
(1) Acetyl-CoA <=> Acetyl phosphate. Acetyl-CoA + Orthophosphate <=> CoA + Acetyl phosphate (R00230, EC 2.3.1.8). Catalysed by phosphate acetyltransferase: FTO60_13805.
(2) Acetyl phosphate <=> Acetate. ATP + Acetate <=> ADP + Acetyl phosphate (R00315, EC 2.7.2.1). Catalysed by acetate kinase: FTO60_13800.

Further reactions
- Sulfoacetaldehyde => Acetyl phosphate + Sulfite. Sulfoacetaldehyde + Orthophosphate <=> Acetyl phosphate + Sulfite (R05651, EC 2.3.3.15). Catalysed by sulfoacetaldehyde acetyltransferase: xsc (FTO60_13790).
- Taurine => 5-L-Glutamyl-taurine. (5-L-Glutamyl)-peptide + Taurine <=> Peptide + 5-L-Glutamyl-taurine (R01687, EC 2.3.2.2). Catalysed by gamma-glutamyltranspeptidase / glutathione hydrolase: FTO60_15135.
- L-Alanine <=> Pyruvate. L-Alanine + NAD+ + H2O <=> Pyruvate + Ammonia + NADH + H+ (R00396, EC 1.4.1.1). Catalysed by alanine dehydrogenase: ald (FTO60_14085).

Name of this pathway: Taurine and hypotaurine metabolism - Octadecabacter sp. SW4
KEGG pathway oct00430
Class: Metabolism > Metabolism of other amino acids

Modules complete in this genome
- Phosphate acetyltransferase-acetate kinase pathway, acetyl-CoA => acetate (M00579)
